Organism: Sphingobacterium cellulitidis. Proteins placed by automatic annotation (unreviewed entries).

Sub-pathway: UDP-alpha-D-glucuronate from UDP-alpha-D-glucose
Step 1 of 1: UDP-glucose 6-dehydrogenase (EC 1.1.1.22). Genes: ugd (GCM10011516_21820, A0A8H9FZD9)
  UDP-alpha-D-glucose + 2 NAD(+) + H2O = UDP-alpha-D-glucuronate + 2 NADH + 3 H(+) [RHEA:23596]

Pathway: UDP-alpha-D-glucuronate biosynthesis (nucleotide-sugar biosynthesis) in Sphingobacterium cellulitidis.
